Organism: Homo sapiens

Components:
PABPC1L (Polyadenylate-binding protein 1-like, UniProt Q4VXU2)
GSPT2 (Eukaryotic peptide chain release factor GTP-binding subunit ERF3B, UniProt Q8IYD1)
MKRN2 (E3 ubiquitin-protein ligase makorin-2, UniProt Q9H000)
PAIP2B (Polyadenylate-binding protein-interacting protein 2B, UniProt Q9ULR5)

hu.MAP: huMAP3_09376.1
Evidence: machine learning method evidence used in automatic assertion (ECO:0008004)

Complex: Predicted complex GSPT2-MKRN2-PABPC1L-PAIP2B
Complex Portal accession: CPX-22265